Pathway: Notch signaling pathway - Platalea leucorodia (Eurasian spoonbill)
KEGG pathway plec04330
Organism: Platalea leucorodia (Eurasian spoonbill) (Eukaryotes > Animals > Birds > Pelecaniformes)
Projected from a reference pathway through KEGG orthologs, so not all of it need apply to this organism.
Only part of this genome's gene assignments is listed here.
Class: Environmental Information Processing > Signal transduction

Interactions and regulation (reference wiring, genes placed by orthology)
MFNG/LFNG/RFNG activates and inhibits NOTCH1.
DLL1/DLL4 activates NOTCH1.
JAG1 activates and inhibits NOTCH1.
The complex of APH1A/LOC309602046/LOC309602293 + NCSTN activates NOTCH1.

Genes
NOTCH1 (309597804): Notch 1 [K02599]
CTBP1 (309592451): C-terminal binding protein [K04496; EC 1.1.1.428]
LOC309596332 (309596332): C-terminal binding protein [K04496; EC 1.1.1.428]
TLE3 (309595558): groucho [K04497]
TLE2 (309599703): groucho [K04497]
LOC309599705 (309599705): groucho [K04497]
LOC309602341 (309602341): groucho [K04497]
LOC309602798 (309602798): groucho [K04497]
MFNG (309589282): fringe [K05948; EC 2.4.1.222]
LFNG (309590859): fringe [K05948; EC 2.4.1.222]
RFNG (309597462): fringe [K05948; EC 2.4.1.222]
DLL1 (309588560): delta [K06051]
DLL4 (309592980): delta [K06051]
JAG1 (309587987): jagged-1 [K06052]
KAT2B (309586976): histone acetyltransferase [K06062; EC 2.3.1.48]
KAT2A (309600053): histone acetyltransferase [K06062; EC 2.3.1.48]
NCOR2 (309596555): nuclear receptor co-repressor 2 [K06065]
HDAC2 (309587891): histone deacetylase 1/2 [K06067; EC 3.5.1.98]
HDAC1 (309598678): histone deacetylase 1/2 [K06067; EC 3.5.1.98]
NCSTN (309600696): nicastrin [K06171]
APH1A (309600481): gamma-secretase subunit APH-1 [K06172]
LOC309602046 (309602046): gamma-secretase subunit APH-1 [K06172]
LOC309602293 (309602293): gamma-secretase subunit APH-1 [K06172]
SPEN (309598358): Msx2-interacting protein [K25100]
